A KEGG organism pathway
Organism: Cellulophaga algicola (Prokaryotes > Bacteria > Bacteroidota > Cellulophaga)
Genes are placed on KEGG's reference pathway by orthology. The organism may not use every step.

## Reaction sequence 1
(1) Pimeloyl-[acyl-carrier protein] => 8-Amino-7-oxononanoate. Pimeloyl-[acyl-carrier protein] + L-Alanine <=> 8-Amino-7-oxononanoate + Acyl-carrier protein + CO2 (R10124, EC 2.3.1.47). Catalysed by 8-amino-7-oxononanoate synthase: Celal_1108, Celal_2708.
(2) New starting compound: Pimeloyl-CoA => 8-Amino-7-oxononanoate. Pimeloyl-CoA + L-Alanine <=> 8-Amino-7-oxononanoate + CoA + CO2 (R03210, EC 2.3.1.47). Catalysed by 8-amino-7-oxononanoate synthase: Celal_1108, Celal_2708.
(3) 8-Amino-7-oxononanoate => 7,8-Diaminononanoate. S-Adenosyl-L-methionine + 8-Amino-7-oxononanoate <=> S-Adenosyl-4-methylthio-2-oxobutanoate + 7,8-Diaminononanoate (R03231, EC 2.6.1.62). Catalysed by adenosylmethionine---8-amino-7-oxononanoate aminotransferase: Celal_1104.
(4) 7,8-Diaminononanoate => Dethiobiotin. ATP + 7,8-Diaminononanoate + CO2 <=> ADP + Orthophosphate + Dethiobiotin (R03182, EC 6.3.3.3). Catalysed by dethiobiotin synthetase: Celal_1106.
(5) Dethiobiotin => Biotin. Dethiobiotin + Sulfur donor + 2 S-Adenosyl-L-methionine + 2 e- + 2 H+ <=> Biotin + 2 L-Methionine + 2 5'-Deoxyadenosine (R01078, EC 2.8.1.6). Catalysed by biotin synthase: Celal_1100.

## Reaction sequence 2 (genes listed for only part of it)
(1) Malonyl-[acyl-carrier protein] => Malonyl-[acp] methyl ester. Reaction R09543. No gene is listed for this step.
(2) Malonyl-[acp] methyl ester => 3-Ketoglutaryl-[acp] methyl ester. Malonyl-[acp] methyl ester + Malonyl-[acyl-carrier protein] <=> 3-Ketoglutaryl-[acp] methyl ester + CO2 + Acyl-carrier protein (R10115, EC 2.3.1.179, 2.3.1.41). Catalysed by 3-oxoacyl-[acyl-carrier-protein] synthase I: Celal_3844; 3-oxoacyl-[acyl-carrier-protein] synthase II: Celal_1279, Celal_3002.
(3) 3-Ketoglutaryl-[acp] methyl ester => 3-Hydroxyglutaryl-[acp] methyl ester. 3-Ketoglutaryl-[acp] methyl ester + NADPH + H+ <=> 3-Hydroxyglutaryl-[acp] methyl ester + NADP+ (R10116, EC 1.1.1.100). Catalysed by 3-oxoacyl-[acyl-carrier protein] reductase: Celal_2697, Celal_0068, Celal_0646, Celal_3579, Celal_4162, Celal_2826.
(4) 3-Hydroxyglutaryl-[acp] methyl ester => Enoylglutaryl-[acp] methyl ester. 3-Hydroxyglutaryl-[acp] methyl ester <=> Enoylglutaryl-[acp] methyl ester + H2O (R10117, EC 4.2.1.59). Catalysed by 3-hydroxyacyl-[acyl-carrier-protein] dehydratase: Celal_3843.
(5) Enoylglutaryl-[acp] methyl ester => Glutaryl-[acp] methyl ester. Enoylglutaryl-[acp] methyl ester + NADPH + H+ <=> Glutaryl-[acp] methyl ester + NADP+ (R10118, EC 1.3.1.10). Catalysed by enoyl-[acyl-carrier protein] reductase I: Celal_4262.
(6) Glutaryl-[acp] methyl ester => 3-Ketopimeloyl-[acp] methyl ester. Glutaryl-[acp] methyl ester + Malonyl-[acyl-carrier protein] <=> 3-Ketopimeloyl-[acp] methyl ester + CO2 + Acyl-carrier protein (R10119, EC 2.3.1.179, 2.3.1.41). Catalysed by 3-oxoacyl-[acyl-carrier-protein] synthase I: Celal_3844; 3-oxoacyl-[acyl-carrier-protein] synthase II: Celal_1279, Celal_3002.
(7) 3-Ketopimeloyl-[acp] methyl ester => 3-Hydroxypimeloyl-[acp] methyl ester. 3-Ketopimeloyl-[acp] methyl ester + NADPH + H+ <=> 3-Hydroxypimeloyl-[acp] methyl ester + NADP+ (R10120, EC 1.1.1.100). Catalysed by 3-oxoacyl-[acyl-carrier protein] reductase: Celal_2697, Celal_0068, Celal_0646, Celal_3579, Celal_4162, Celal_2826.
(8) 3-Hydroxypimeloyl-[acp] methyl ester => Enoylpimeloyl-[acp] methyl ester. 3-Hydroxypimeloyl-[acp] methyl ester <=> Enoylpimeloyl-[acp] methyl ester + H2O (R10121, EC 4.2.1.59). Catalysed by 3-hydroxyacyl-[acyl-carrier-protein] dehydratase: Celal_3843.
(9) Enoylpimeloyl-[acp] methyl ester => Pimeloyl-[acyl-carrier protein] methyl ester. Enoylpimeloyl-[acp] methyl ester + NADPH + H+ <=> Pimeloyl-[acyl-carrier protein] methyl ester + NADP+ (R10122, EC 1.3.1.10). Catalysed by enoyl-[acyl-carrier protein] reductase I: Celal_4262.
(10) Pimeloyl-[acyl-carrier protein] methyl ester => Pimeloyl-[acyl-carrier protein]. Reaction R09725. No gene is listed for this step.

## Further reactions
- 8-Amino-7-(carboxyamino)nonanoate => Dethiobiotin. 8-Amino-7-(carboxyamino)nonanoate + ATP <=> Dethiobiotin + ADP + Orthophosphate (R12934, EC 6.3.3.3). Catalysed by dethiobiotin synthetase: Celal_1106.
- Biotin => Biotinyl-5'-AMP. ATP + Biotin <=> Diphosphate + Biotinyl-5'-AMP (R01074, EC 6.3.4.15). Catalysed by BirA family transcriptional regulator, biotin operon repressor / biotin---[acetyl-CoA-carboxylase] ligase: Celal_2327.
- Biotinyl-5'-AMP => Holo-[carboxylase]. Biotinyl-5'-AMP + Apo-[carboxylase] <=> AMP + Holo-[carboxylase] (R05145, EC 6.3.4.15). Catalysed by BirA family transcriptional regulator, biotin operon repressor / biotin---[acetyl-CoA-carboxylase] ligase: Celal_2327.

The pathway described above: Biotin metabolism - Cellulophaga algicola
KEGG pathway cao00780
Class: Metabolism > Metabolism of cofactors and vitamins

## Modules complete in this genome
- Biotin biosynthesis, pimeloyl-ACP/CoA => biotin (M00123)
